Organism: Mycobacterium hiberniae. Proteins placed by automatic annotation (unreviewed entries).

Other members. Genes: mbtB (MHIB_09900, A0A7I7WZM4), MHIB_09850 (A0A7I7X163), MHIB_09950 (A0A7I7X182), MHIB_09960 (A0A7I7X2U5), MHIB_37140 (A0A7I7X6G7), MHIB_40070 (A0A7I7X6Y8)

Pathway: mycobactin biosynthesis (siderophore biosynthesis) in Mycobacterium hiberniae.
